Urate degradation in Charadrius vociferus

Class: Purine metabolism. Proteins placed by automatic annotation (unreviewed entries).

Sub-pathway: (S)-allantoin from urate
Step 1 of 3: factor independent urate hydroxylase (EC 1.7.3.3). Genes: N301_03419 (A0A0A0AHY8)
  urate + O2 + H2O = 5-hydroxyisourate + H2O2 [RHEA:21368]
